Bacillus velezensis ONU 553

Carbohydrate-active enzymes of this genome, by CAZy family (locus or protein name [GenBank protein]).
Taxonomy ID: 492670
Lineage: cellular organisms; Bacteria; Bacillati; Bacillota; Bacilli; Caryophanales; Bacillaceae; Bacillus; Bacillus subtilis group; Bacillus amyloliquefaciens group
Glycoside Hydrolases (GH) in 40 proteins; GlycosylTransferases (GT) in 41 proteins; Polysaccharide Lyases (PL) in 3 proteins; Carbohydrate Esterases (CE) in 8 proteins; Auxiliary Activitys (AA) in 1 proteins; Carbohydrate-Binding Modules (CBM) in 19 proteins

GH1
  FZE25_01745 [QGH55314.1]
  FZE25_09985 [QGH56866.1]
  FZE25_18180 [QGH58407.1]
  FZE25_06315 (LacG) [QGH56151.1]
  FZE25_18400 (AscB) [QGH58449.1]
GH3
  FZE25_01065 [QGH55188.1]
GH4
  FZE25_04355 [QGH55793.1]
  FZE25_18110 [QGH58393.1]
  FZE25_13900 (MelA) [QGH57610.1]
GH5+CBM3
  FZE25_09360 [QGH56744.1]
GH11
  FZE25_17165 (XynA) [QGH58211.1]
GH13
  FZE25_14440 [QGH57687.1]
  FZE25_01495 [QGH55266.1]
  FZE25_04175 (TreC) [QGH55760.1]
GH13+CBM26
  FZE25_01585 [QGH55284.1]
GH16
  FZE25_18325 [QGH58435.1]
GH18
  FZE25_07130 [QGH56309.1]
GH23
  FZE25_06015 [QGH56097.1]
  FZE25_09735 [QGH56818.1]
GH26
  FZE25_18195 [QGH58410.1]
GH30
  FZE25_09380 [QGH56748.1]
  FZE25_09980 [QGH56865.1]
GH32
  FZE25_17890 [QGH58351.1]
  FZE25_16175 [QGH58017.1]
  FZE25_19010 [QGH58563.1]
GH43
  FZE25_13230 [QGH57483.1]
  FZE25_18420 [QGH58453.1]
GH43+CBM6
  FZE25_09385 [QGH56749.1]
GH43+CBM91
  FZE25_09020 [QGH56679.1]
GH46
  FZE25_15150 [QGH57822.1]
GH51
  FZE25_13185 [QGH57475.1]
  FZE25_13080 [QGH57455.1]
GH53
  FZE25_06285 [QGH56145.1]
GH68
  FZE25_19005 [QGH58562.1]
GH73
  FZE25_14355 [QGH57672.1]
  FZE25_16760 [QGH58133.1]
GH126
  FZE25_02195 [QGH55401.1]
GH171
  FZE25_01060 [QGH55187.1]
GT1
  FZE25_06380 [QGH56164.1]
  FZE25_02960 [QGH55534.1]
  FZE25_09890 [QGH56847.1]
GT2
  FZE25_03995 [QGH55725.1]
  FZE25_04515 [QGH55824.1]
  FZE25_16740 [QGH58129.1]
  FZE25_16060 [QGH57998.1]
  FZE25_06835 [QGH56252.1]
  FZE25_17830 [QGH58339.1]
  FZE25_16655 [QGH58112.1]
  FZE25_03960 [QGH55718.1]
  FZE25_16050 [QGH57996.1]
  FZE25_16785 [QGH58138.1]
  FZE25_06705 [QGH56226.1]
  FZE25_16075 [QGH58001.1]
  FZE25_17860 [QGH58345.1]
  FZE25_10105 [QGH56886.1]
  FZE25_02210 [QGH55404.1]
GT4
  FZE25_10540 (BshA) [QGH56968.1]
  FZE25_16675 [QGH58116.1]
  FZE25_18950 [QGH58551.1]
  FZE25_16070 [QGH58000.1]
  FZE25_18935 [QGH58548.1]
  FZE25_16080 [QGH58002.1]
  FZE25_16650 [QGH58111.1]
GT8
  FZE25_18065 [QGH58384.1]
GT26
  FZE25_16750 [QGH58131.1]
GT28
  FZE25_10240 [QGH56913.1]
  FZE25_07880 (MurG) [QGH56453.1]
GT51
  FZE25_17590 [QGH58293.1]
  FZE25_05385 [QGH55974.1]
  FZE25_10470 [QGH56954.1]
  FZE25_14560 [QGH57709.1]
GT119
  FZE25_17925 [QGH58358.1]
  FZE25_07875 (SpovE) [QGH56452.1]
  FZE25_17120 (FtsW) [QGH58203.1]
  FZE25_07685 [QGH56415.1]
GT122
  FZE25_16065 [QGH57999.1]
GTnc
  FZE25_03955 [QGH55717.1]
  FZE25_03965 [QGH55719.1]
  FZE25_17800 [QGH58333.1]
PL1
  FZE25_18385 [QGH58446.1]
  FZE25_04045 [QGH55735.1]
PL9
  FZE25_16500 [QGH58081.1]
CE4
  FZE25_00945 (PdaB) [QGH55177.1]
  FZE25_05150 [QGH55929.1]
  FZE25_04280 (PdaA) [QGH55781.1]
  FZE25_12265 [QGH57304.1]
  FZE25_08610 [QGH56597.1]
CE7
  FZE25_01660 [QGH55298.1]
CE9
  FZE25_16365 (NagA) [QGH58054.1]
CE14
  FZE25_10545 (Bshb1) [QGH56969.1]
AA10
  FZE25_09105 [QGH56695.1]
CBM50
  FZE25_10810 [QGH57021.1]
  FZE25_06470 [QGH56182.1]
  FZE25_12880 [QGH57419.1]
  FZE25_12740 (SafA) [QGH57393.1]
  FZE25_07120 (YkvP) [QGH56307.1]
  FZE25_06600 [QGH56206.1]
  FZE25_07125 [QGH56308.1]
  FZE25_06665 [QGH56218.1]
  FZE25_07255 [QGH58648.1]
CBM50+CBM50
  FZE25_09765 [QGH56823.1]
  FZE25_05040 [QGH55907.1]
CBM50+CBM50+CBM50+CBM50
  FZE25_09885 [QGH56846.1]
CBM50+CBM50+CBM50+CBM50+CBM50
  FZE25_05015 [QGH55902.1]
CBM50+CBM50+GH18
  FZE25_06885 [QGH56262.1]
  FZE25_00115 [QGH55037.1]